purine nucleotides degradation I (plants)

Organism: Humulus lupulus
Source: HopCyc enzyme list, placed on PMN pathways by enzyme name (computationally predicted pathway/genome database)

Steps:
[guanosine nucleotides degradation II]
1. GMP + H2O => guanosine + phosphate (EC 3.1.3.5; RXN-7609)
   no enzyme is linked to this step in the database
2. guanosine + H2O => D-ribofuranose + guanine (EC 3.2.2.1; RXN0-366)
   no enzyme is linked to this step in the database
3. H+ + H2O + guanine => xanthine + ammonium (EC 3.5.4.3; GUANINE-DEAMINASE-RXN)
   enzyme: guanine deaminase, encoded by 000063F.G17, 002224F.G2, 007695F.G5
4. xanthine + NAD+ + H2O <=> urate + NADH + H+ (EC 1.17.1.4; RXN0-901)
   enzyme: xanthine:NAD+ oxidoreductase, encoded by 000240F.G11, 000461F.G3, 000196F.G1, 002370F.G39
[guanosine nucleotides degradation I]
5. H+ + H2O + guanosine => ammonium + xanthosine (EC 3.5.4.15; GUANOSINE-DEAMINASE-RXN)
   no enzyme is linked to this step in the database
   follows step 1
6. xanthosine + H2O => D-ribofuranose + xanthine (EC 3.2.2.1; RXN0-363)
   no enzyme is linked to this step in the database
[adenosine nucleotides degradation I]
7. H+ + AMP + H2O => IMP + ammonium (EC 3.5.4.17, 3.5.4.6; AMP-DEAMINASE-RXN)
   enzyme: AMP deaminase, encoded by 001729F.G6, 000856F.G14, 000856F.G12
8. IMP + H2O + NAD+ <=> XMP + NADH + H+ (EC 1.1.1.205; IMP-DEHYDROG-RXN)
   enzyme: inosine 5'-monophosphate dehydrogenase, encoded by 003718F.G10
9. XMP + H2O => xanthosine + phosphate (EC 3.1.3.5; XMPXAN-RXN)
   no enzyme is linked to this step in the database
10. IMP + H2O => inosine + phosphate (EC 3.1.3.99, 3.1.3.5; RXN-7607)
   no enzyme is linked to this step in the database
   follows step 7
11. inosine + H2O => D-ribofuranose + hypoxanthine (EC 3.2.2.2; INOSINE-NUCLEOSIDASE-RXN)
   enzyme: inosine nucleosidase, encoded by 003415F.G33, 004527F.G15, 000003F.G132, 001049F.G24, 004213F.G11
12. hypoxanthine + NAD+ + H2O => xanthine + NADH + H+ (EC 1.17.1.4; RXN-7682)
   enzyme: hypoxanthine hydroxylase, encoded by 000240F.G11, 000461F.G3, 000196F.G1, 002370F.G39

Genes (16): 000063F.G17, 002224F.G2, 007695F.G5, 000240F.G11, 000461F.G3, 000196F.G1, 002370F.G39, 001729F.G6, 000856F.G14, 000856F.G12, 003718F.G10, 003415F.G33, 004527F.G15, 000003F.G132, 001049F.G24, 004213F.G11

Identifier: PWY-5044
Synonyms: purine nucleotide catabolism (aerobic)
Pathway class: Purine Nucleotide Degradation
Sub-pathways: superpathway of guanosine nucleotides degradation (plants); adenosine nucleotides degradation I
Linked pathways: urate -> urate conversion to allantoin I
Evidence in the reference record: curator inference

Summary (from the reference record of this pathway):
In most plants, purine nucleotides are completely degraded to CO2 and ammonia via the ureides (S)-(+)-allantoin and allantoate. This degradation proceeds via the intermediates xanthine and urate. The initial step of AMP degradation is the conversion of AMP to IMP, which is converted to xanthine in two alternative routes, via xanthosine or hypoxanthine. The initial step of GMP degradation is the conversion of GMP to guanosine, which is also degraded to xanthine in two ways, via guanine or xanthosine. Studies in tea leaves and cultured Catharanthus roseus cells showed that guanosine deaminase activity was much higher than that of guanine deaminase. It indicates the degradation pathway of GMP via xanthosine is likely to be the major route. Xanthine is then converted to urate by xanthine dehydrogenase [PMID 14726515]. The product of this pathway, urate, is converted to to (S)-(+)-allantoin as described in urate degradation to allantoin I. The plant pathway is very similar to that found in mammals. However, mammals do not have the enzyme guanosine deaminase (EC 3.5.4.15) [PMID 14725335] (see purine nucleotides degradation II (aerobic)).
